Pathway: Quorum sensing - Neobacillus niacini
KEGG pathway nna02024
Organism: Neobacillus niacini (Prokaryotes > Bacteria > Bacilli > Neobacillus)
Projected from a reference pathway through KEGG orthologs, so not all of it need apply to this organism.
Only part of this genome's gene assignments is listed here.
Class: Cellular Processes > Cellular community - prokaryotes

## Genes
- ACN6MT_18370: GTP cyclohydrolase II [K01497; EC 3.5.4.25]
- lacD (ACN6MT_07765): tagatose 1,6-diphosphate aldolase [K01635; EC 4.1.2.40]
- trpE (ACN6MT_14940): anthranilate synthase component I [K01657; EC 4.1.3.27]
- ACN6MT_15470: long-chain-fatty-acid--CoA ligase [K01897; EC 6.2.1.3]
- ACN6MT_26720: fatty acid--CoA ligase family protein [K01897; EC 6.2.1.3]
- ACN6MT_19210: ATP-binding cassette domain-containing protein [K01995]
- ACN6MT_10475: substrate-binding domain-containing protein [K01999]
- secE (ACN6MT_03485): preprotein translocase subunit SecE [K03073]
- secG (ACN6MT_09590): preprotein translocase subunit SecG [K03075]
- secY (ACN6MT_03310): preprotein translocase subunit SecY [K03076]
- ffh (ACN6MT_24990): signal recognition particle subunit SRP54 [K03106; EC 3.6.5.4]
- ftsY (ACN6MT_25000): fused signal recognition particle receptor [K03110]
- yajC (ACN6MT_12280): preprotein translocase subunit YajC [K03210]
- spoIIIJ (ACN6MT_04165): YidC/Oxa1 family membrane protein insertase [K03217]
- yidC (ACN6MT_14995): YidC/Oxa1 family membrane protein insertase [K03217]
- hfq (ACN6MT_24090): host factor-I protein [K03666]
- spo0A (ACN6MT_13395): two-component system, response regulator, stage 0 sporulation protein A [K07699]
- spo0A (ACN6MT_17070): two-component system, response regulator, stage 0 sporulation protein A [K07699]
- ACN6MT_14320: Crp/Fnr family transcriptional regulator [K10914]
- ribD (ACN6MT_18365): diaminohydroxyphosphoribosylaminopyrimidine deaminase / 5-amino-6-(5-phosphoribosylamino)uracil reductase [K11752; EC 3.5.4.26, 1.1.1.193]
- secDF (ACN6MT_12305): SecD/SecF fusion protein [K12257]
- opp3C (ACN6MT_04565): oligopeptide transport system permease protein [K15582]
